Pathway: Galactose metabolism - Arcticibacterium luteifluviistationis
KEGG pathway als00052
Organism: Arcticibacterium luteifluviistationis (Prokaryotes > Bacteria > Bacteroidota > Arcticibacterium)
Projected from a reference pathway through KEGG orthologs, so not all of it need apply to this organism.
Class: Metabolism > Carbohydrate metabolism

Galactose degradation, Leloir pathway, galactose => alpha-D-glucose-1P (module M00632, partly present)
Step 1: D-Galactose <=> alpha-D-Galactose (R10619, EC 5.1.3.3). Catalysed by aldose 1-epimerase: DJ013_00390, DJ013_03740, DJ013_05880.
Step 2: alpha-D-Galactose => alpha-D-Galactose 1-phosphate. ATP + alpha-D-Galactose <=> ADP + alpha-D-Galactose 1-phosphate (R01092, EC 2.7.1.6). Catalysed by galactokinase: DJ013_09075.
Step 3: alpha-D-Galactose 1-phosphate + UDP-glucose <=> UDP-alpha-D-galactose + D-Glucose 1-phosphate. Reaction R00955. No gene is listed for this step.
Step 4: UDP-alpha-D-galactose <=> UDP-glucose. UDP-glucose <=> UDP-alpha-D-galactose (R00291, EC 5.1.3.2). Catalysed by UDP-glucose 4-epimerase: galE (DJ013_07925), DJ013_21655.

Further reactions
* D-Galactonate => 2-Dehydro-3-deoxy-D-galactonate. D-Galactonate <=> 2-Dehydro-3-deoxy-D-galactonate + H2O (R03033, EC 4.2.1.6). Catalysed by galactonate dehydratase: DJ013_00460, DJ013_14440, DJ013_14470, DJ013_21525.
* 2-Dehydro-3-deoxy-D-galactonate => 2-Dehydro-3-deoxy-6-phospho-D-galactonate. ATP + 2-Dehydro-3-deoxy-D-galactonate <=> ADP + 2-Dehydro-3-deoxy-6-phospho-D-galactonate (R03387, EC 2.7.1.58). Catalysed by 2-dehydro-3-deoxygalactonokinase: DJ013_14455, DJ013_16030.
* D-Tagatose 6-phosphate <=> D-Tagatose 1,6-bisphosphate. D-Tagatose 6-phosphate + ATP <=> D-Tagatose 1,6-bisphosphate + ADP (R03236, EC 2.7.1.11). Catalysed by 6-phosphofructokinase 1: pfkA (DJ013_06905).
* D-Tagatose 6-phosphate <=> D-Tagatose 1,6-bisphosphate. CTP + D-Tagatose 6-phosphate <=> CDP + D-Tagatose 1,6-bisphosphate (R03237, EC 2.7.1.11). Catalysed by 6-phosphofructokinase 1: pfkA.
* D-Tagatose 6-phosphate <=> D-Tagatose 1,6-bisphosphate. UTP + D-Tagatose 6-phosphate <=> UDP + D-Tagatose 1,6-bisphosphate (R03238, EC 2.7.1.11). Catalysed by 6-phosphofructokinase 1: pfkA.
* D-Tagatose 6-phosphate <=> D-Tagatose 1,6-bisphosphate. ITP + D-Tagatose 6-phosphate <=> IDP + D-Tagatose 1,6-bisphosphate (R03239, EC 2.7.1.11). Catalysed by 6-phosphofructokinase 1: pfkA.
* D-Galactose <=> D-Tagatose (R13545, EC 5.3.1.4). Catalysed by L-arabinose isomerase: DJ013_15715.
* Lactose => alpha-D-Glucose + D-Galactose. Lactose + H2O <=> alpha-D-Glucose + D-Galactose (R01678, EC 3.2.1.23). Catalysed by beta-galactosidase: DJ013_09070.
* alpha-D-Glucose <=> alpha-D-Glucose 6-phosphate. ATP + alpha-D-Glucose <=> ADP + alpha-D-Glucose 6-phosphate (R01786, EC 2.7.1.2). Catalysed by glucokinase: DJ013_10155, DJ013_10215, DJ013_17005.
* Galactan => D-Galactose. Galactan + H2O <=> D-Galactose + Galactan (R01105, EC 3.2.1.23). Catalysed by beta-galactosidase: DJ013_09070; beta-galactosidase: DJ013_09940.
* alpha-D-Galactosyl-(1->3)-1D-myo-inositol <=> D-Galactose + myo-Inositol. alpha-D-Galactosyl-(1->3)-1D-myo-inositol + H2O <=> myo-Inositol + D-Galactose (R01194, EC 3.2.1.22). Catalysed by alpha-galactosidase: DJ013_19080.
* Raffinose => Sucrose. Raffinose + H2O <=> D-Galactose + Sucrose (R01103, EC 3.2.1.22). Catalysed by alpha-galactosidase: DJ013_19080.
* Sucrose => D-Glucose + D-Fructose. Sucrose + H2O <=> D-Fructose + D-Glucose (R00801, EC 3.2.1.20). Catalysed by alpha-glucosidase: DJ013_02315, DJ013_05485.
* Melibiose => D-Galactose + D-Glucose. Melibiose + H2O <=> D-Galactose + D-Glucose (R01101, EC 3.2.1.22). Catalysed by alpha-galactosidase: DJ013_19080.
* Stachyose => D-Galactose + Raffinose. Stachyose + H2O <=> Raffinose + D-Galactose (R03634, EC 3.2.1.22). Catalysed by alpha-galactosidase: DJ013_19080.
* D-Gal alpha 1->6D-Gal alpha 1->6D-Glucose => Melibiose + D-Galactose. D-Gal alpha 1->6D-Gal alpha 1->6D-Glucose + H2O <=> D-Galactose + Melibiose (R05549, EC 3.2.1.22). Catalysed by alpha-galactosidase: DJ013_19080.
* D-Glucose 1-phosphate <=> alpha-D-Glucose 6-phosphate (R00959, EC 5.4.2.2). Catalysed by phosphoglucomutase: DJ013_08010.
* 3-beta-D-Galactosyl-sn-glycerol <=> Glycerol + D-Galactose. 3-beta-D-Galactosyl-sn-glycerol + H2O <=> D-Galactose + Glycerol (R01104, EC 3.2.1.22). Catalysed by alpha-galactosidase: DJ013_19080.
* Epimelibiose <=> D-Mannose + D-Galactose. Epimelibiose + H2O <=> D-Mannose + D-Galactose (R01329, EC 3.2.1.22). Catalysed by alpha-galactosidase: DJ013_19080.
* Melibiitol <=> D-Sorbitol + D-Galactose. Melibiitol + H2O <=> D-Sorbitol + D-Galactose (R02926, EC 3.2.1.22). Catalysed by alpha-galactosidase: DJ013_19080.
